A KEGG organism pathway
Organism: Fulvitalea axinellae (Prokaryotes > Bacteria > Bacteroidota > Fulvitalea)
Genes are placed on KEGG's reference pathway by orthology. The organism may not use every step.

[Genes]
mraY (FUAX_22210): phospho-N-acetylmuramoyl-pentapeptide-transferase [K01000; EC 2.7.8.13]
FUAX_07710: bifunctional UDP-N-acetylmuramoyl-tripeptide:D-alanyl-D-alanine ligase/alanine racemase [K01798; EC 5.1.1.1, 6.3.2.10]
ddlA (FUAX_12940): D-alanine--D-alanine ligase A [K01921; EC 6.3.2.4]
murF (FUAX_24120): UDP-N-acetylmuramoyl-tripeptide--D-alanyl-D-alanine ligase [K01929; EC 6.3.2.10]
murG (FUAX_22180): UDP-N-acetylglucosamine--N-acetylmuramyl-(pentapeptide) pyrophosphoryl-undecaprenol N-acetylglucosamine transferase [K02563; EC 2.4.1.227]
ddpX (FUAX_54220): D-alanyl-D-alanine dipeptidase [K08641; EC 3.4.13.22]

This pathway is Vancomycin resistance - Fulvitalea axinellae.
KEGG pathway fax01502
Class: Human Diseases > Drug resistance: antimicrobial
